Pathway: ABC transporters - Enterobacter pasteurii
KEGG pathway ept02010
Organism: Enterobacter pasteurii (Prokaryotes > Bacteria > Enterobacteria > Enterobacter)
The steps and any description are KEGG's general ones. This genome's genes are matched to them by orthology.
Class: Environmental Information Processing > Membrane transport

[Interactions and regulation (reference wiring, genes placed by orthology)]
Sulfate/Thiosulfate is linked to the complex of cysA + cysW + cysT + HWQ17_19895 [cysP] (relation type not given).
Orthophosphate is linked to the complex of pstB + pstA + pstC + pstS (relation type not given).
Nitrate/Nitrite/Cyanate is linked to the complex of HWQ17_00360 [nrtC] + ntrB + HWQ17_00350 [nrtA] (relation type not given).
L-Lysine/L-Arginine/L-Ornithine is linked to the complex of argT/HWQ17_02045 [argT] + hisQ + hisM + hisP (relation type not given).
L-Glutamine is linked to the complex of glnQ + glnP + glnH (relation type not given).
Orthophosphoric monoester is linked to the complex of phnC + phnE + phnD (relation type not given).
L-Histidine is linked to the complex of hisP + hisQ + hisM + hisJ (relation type not given).
Taurine is linked to the complex of tauB + tauC + tauA (relation type not given).
Alkanesulfonate is linked to the complex of ssuB + ssuC + HWQ17_04985 [ssuA] (relation type not given).
L-Arginine is linked to the complex of artP + artQ + artM + artJ + HWQ17_05435 [artJ] (relation type not given).
L-Glutamate/L-Aspartate is linked to the complex of HWQ17_06510 [gltL] + gltJ + gltK + HWQ17_06495 [gltI] (relation type not given).
Spermidine/Putrescine is linked to the complex of potA + potB + potC + potD (relation type not given).
Thiamine is linked to the complex of thiQ + thiP + HWQ17_09015 [thiB] (relation type not given).
Molybdate is linked to the complex of modF + modC + modB + modA/HWQ17_21580 [modA] (relation type not given).
L-Cystine is linked to the complex of yecC + tcyL + tcyJ (relation type not given).
Lipoprotein is linked to the complex of lolD + lolC (relation type not given).
Putrescine is linked to the complex of potI + potG + potF + potH (relation type not given).
Lipopolysaccharide is linked to the complex of lptB + lptG + lptF (relation type not given).
Maltose/Maltodextrin is linked to the complex of malK/HWQ17_00895 [msmX] + malG + malF + malE (relation type not given).
Betaine/Choline/L-Proline is linked to the complex of proV + proW + proX (relation type not given).
Betaine/Choline/L-Proline is linked to the complex of osmV/HWQ17_20925 [opuA] + osmY group (osmY, osmW, HWQ17_20920 [opuBD], HWQ17_20930 [opuBD]) + osmX/HWQ17_20915 [opuC] (relation type not given).
Galactose oligosaccharide/Cyclomaltodextrin/Maltodextrin is linked to malK/HWQ17_00895 [msmX] (relation type not given).
L-Valine/L-Leucine/L-Isoleucine is linked to the complex of livF/HWQ17_21960 [livF] + livG/HWQ17_21965 [livG] + livM/HWQ17_14810 [livM] + livH/HWQ17_21975 [livH] + livJ/livK/HWQ17_21980 [livK] (relation type not given).
Melibiose/Raffinose/Isomaltotriose is linked to HWQ17_00895 [msmX] (relation type not given).
Mannitol/D-Sorbitol is linked to malK/HWQ17_00895 [msmX] (relation type not given).
D-Methionine is linked to the complex of metN/HWQ17_03320 [metN] + metI/HWQ17_03315 [metI] + metQ/nlpA/HWQ17_03310 [metQ] (relation type not given).
Urea is linked to the complex of urtE/HWQ17_05970 [urtE] + urtD + urtC + urtB + urtA (relation type not given).
Sucrose/Maltose/alpha,alpha-Trehalose is linked to HWQ17_00895 [msmX] (relation type not given).
Pectate/D-Galacturonate is linked to the complex of HWQ17_17825 [togA] + HWQ17_17830 [togN] + HWQ17_17835 [togM] + HWQ17_17820 [togB] (relation type not given).
Oligopeptide is linked to the complex of oppF + HWQ17_00495 [oppD] + oppC + oppB + oppA/HWQ17_00940 [oppA]/HWQ17_04810 [oppA] (relation type not given).
Dipeptide/Heme/5-Aminolevulinate is linked to the complex of dppF + dppD + dppC + dppB + HWQ17_02005 [dppA]/HWQ17_11930 [dppA] (relation type not given).
alpha,alpha-Trehalose/Maltose is linked to malK (relation type not given).
Glutathione is linked to the complex of gsiA + gsiD + gsiC + gsiB (relation type not given).
Cellobiose is linked to HWQ17_00895 [msmX] (relation type not given).
alpha-1,5-L-Arabinobiose/alpha-1,5-L-Arabinotriose/alpha-1,5-L-Arabinotetraose is linked to HWQ17_00895 [msmX] (relation type not given).
Chitobiose is linked to HWQ17_00895 [msmX] (relation type not given).
Fe(III)dicitrate is linked to the complex of HWQ17_11460 [fecB] + fecC + fecE + fecD (relation type not given).
Phospholipid is linked to the complex of mlaF + mlaE + mlaC + mlaD + mlaB (relation type not given).
Vitamin B12 is linked to the complex of btuD + btuC + btuF (relation type not given).
Coelichelin/Fe-enterobactin is linked to the complex of fepB + fepD + fepC + fepG (relation type not given).
Fe(III)hydroxamate is linked to the complex of fhuD + fhuB + fhuC (relation type not given).
D-Glucose/D-Mannose is linked to HWQ17_00895 [msmX] (relation type not given).
Zinc cation is linked to the complex of znuC + znuB + znuA (relation type not given).
Fe2+/Manganese is linked to the complex of HWQ17_06870 [sitB] + HWQ17_06860 [sitD] + sitC + HWQ17_06875 [sitA] (relation type not given).
L-Arabinose is linked to the complex of araG + araH + araF (relation type not given).
Methyl beta-D-galactoside is linked to the complex of mglA + mglC + mglB (relation type not given).
D-Xylose is linked to the complex of HWQ17_14310 [xylG] + HWQ17_14305 [xylH] + xylF (relation type not given).
AI-2/D-Ribose/D-Xylose is linked to the complex of rbsA + rbsC + rbsB (relation type not given).
D-Galactofuranose is linked to the complex of ytfQ + HWQ17_10145 [ytfR] + yjfF/HWQ17_10140 [ytfT] (relation type not given).
AI-2 is linked to the complex of lsrA + HWQ17_16540 [lsrD] + lsrC + lsrB (relation type not given).
sn-Glycerol 3-phosphate is linked to the complex of HWQ17_14840 [ugpC] + ugpE + ugpA + ugpB (relation type not given).
myo-Inositol is linked to the complex of HWQ17_19635 [iatA] + HWQ17_19640 [iatP] + HWQ17_19630 [ibpA] (relation type not given).

[Genes]
HWQ17_19895: sulfate ABC transporter substrate-binding protein [K02048]
HWQ17_13855: sulfate ABC transporter substrate-binding protein [K23163]
cysT (HWQ17_19900): sulfate/thiosulfate ABC transporter permease CysT [K02046]
cysW (HWQ17_19905): sulfate/thiosulfate ABC transporter permease CysW [K02047]
cysA (HWQ17_19910): sulfate/thiosulfate ABC transporter ATP-binding protein CysA [K02045; EC 7.3.2.3]
HWQ17_00350: ABC transporter substrate-binding protein [K15576]
ntrB (HWQ17_00355): nitrate ABC transporter permease [K15577]
HWQ17_00360: ABC transporter ATP-binding protein [K15578; EC 7.3.2.4]
tauA (HWQ17_07955): taurine ABC transporter substrate-binding protein [K15551]
tauC (HWQ17_07945): taurine ABC transporter permease TauC [K15552]
tauB (HWQ17_07950): taurine ABC transporter ATP-binding subunit [K10831; EC 7.6.2.7]
HWQ17_04985: sulfonate ABC transporter substrate-binding protein [K15553]
ssuC (HWQ17_04995): aliphatic sulfonate ABC transporter permease SsuC [K15554]
ssuB (HWQ17_05000): aliphatic sulfonates ABC transporter ATP-binding protein [K15555; EC 7.6.2.14]
modA (HWQ17_06060): molybdate ABC transporter substrate-binding protein [K02020]
HWQ17_21580: substrate-binding domain-containing protein [K02020]
modB (HWQ17_06055): molybdate ABC transporter permease subunit [K02018]
modC (HWQ17_06050): molybdenum ABC transporter ATP-binding protein ModC [K02017; EC 7.3.2.5]
modF (HWQ17_06075): molybdate ABC transporter ATP-binding protein ModF [K05776]
HWQ17_09015: thiamine ABC transporter substrate binding subunit [K02064]
thiP (HWQ17_09020): thiamine/thiamine pyrophosphate ABC transporter permease ThiP [K02063]
thiQ (HWQ17_09025): thiamine ABC transporter ATP-binding protein ThiQ [K02062; EC 7.6.2.15]
potD (HWQ17_04065): spermidine/putrescine ABC transporter substrate-binding protein PotD [K11069]
potC (HWQ17_04060): spermidine/putrescine ABC transporter permease PotC [K11070]
potB (HWQ17_04055): spermidine/putrescine ABC transporter permease PotB [K11071]
potA (HWQ17_04050): spermidine/putrescine ABC transporter ATP-binding protein PotA [K11072; EC 7.6.2.11]
potF (HWQ17_05475): spermidine/putrescine ABC transporter substrate-binding protein PotF [K11073]
potI (HWQ17_05460): putrescine ABC transporter permease PotI [K11074]
potH (HWQ17_05465): putrescine ABC transporter permease PotH [K11075]
potG (HWQ17_05470): putrescine ABC transporter ATP-binding subunit PotG [K11076; EC 7.6.2.16]
proX (HWQ17_18650): glycine betaine/L-proline ABC transporter substrate-binding protein ProX [K02002]
proW (HWQ17_18655): glycine betaine/L-proline ABC transporter permease ProW [K02001]
proV (HWQ17_18660): glycine betaine/L-proline ABC transporter ATP-binding protein ProV [K02000; EC 7.6.2.9]
osmX (HWQ17_02735): osmoprotectant ABC transporter substrate-binding protein OsmX [K05845]
HWQ17_20915: ABC transporter substrate-binding protein [K05845]
osmY (HWQ17_02730): osmoprotectant ABC transporter permease OsmY [K05846]
osmW (HWQ17_02740): osmoprotectant ABC transporter permease OsmW [K05846]
HWQ17_20920: ABC transporter permease [K05846]
HWQ17_20930: ABC transporter permease [K05846]
osmV (HWQ17_02745): osmoprotectant ABC transporter ATP-binding protein OsmV [K05847; EC 7.6.2.9]
HWQ17_20925: ABC transporter ATP-binding protein [K05847; EC 7.6.2.9]
malE (HWQ17_11625): maltose/maltodextrin ABC transporter substrate-binding protein MalE [K10108]
malF (HWQ17_11630): maltose ABC transporter permease MalF [K10109]
malG (HWQ17_11635): maltose ABC transporter permease MalG [K10110]
malK (HWQ17_11620): maltose/maltodextrin ABC transporter ATP-binding protein MalK [K10111; EC 7.5.2.-]
HWQ17_00895: ABC transporter ATP-binding protein [K10112; EC 7.5.2.-]
HWQ17_17820: carbohydrate ABC transporter substrate-binding protein [K10192]
HWQ17_17835: sugar ABC transporter permease [K10193]
HWQ17_17830: carbohydrate ABC transporter permease [K10194]
HWQ17_17825: ABC transporter ATP-binding protein [K10195]
mlaC (HWQ17_16045): phospholipid-binding protein MlaC [K07323]
mlaD (HWQ17_16040): outer membrane lipid asymmetry maintenance protein MlaD [K02067]
mlaE (HWQ17_16035): lipid asymmetry maintenance ABC transporter permease subunit MlaE [K02066]
mlaB (HWQ17_16050): lipid asymmetry maintenance protein MlaB [K07122]
mlaF (HWQ17_16030): phospholipid ABC transporter ATP-binding protein MlaF [K02065]
rbsB (HWQ17_13490): ribose ABC transporter substrate-binding protein RbsB [K10439]
rbsC (HWQ17_13485): ribose ABC transporter permease [K10440]
rbsA (HWQ17_13480): ribose ABC transporter ATP-binding protein RbsA [K10441; EC 7.5.2.7]
rbsD (HWQ17_13475): D-ribose pyranase [K06726; EC 5.4.99.62]
araF (HWQ17_22040): arabinose ABC transporter substrate-binding protein AraF [K10537]
araH (HWQ17_22050): L-arabinose ABC transporter permease AraH [K10538]
araG (HWQ17_22045): L-arabinose ABC transporter ATP-binding protein AraG [K10539; EC 7.5.2.12]
ytfQ (HWQ17_10150): galactofuranose ABC transporter substrate-binding protein YtfQ [K23508]
yjfF (HWQ17_10135): sugar ABC transporter permease YjfF [K23509]
HWQ17_10140: ABC transporter permease [K23509]
HWQ17_10145: sugar ABC transporter ATP-binding protein [K10820; EC 7.5.2.9]
mglB (HWQ17_20830): galactose/glucose ABC transporter substrate-binding protein MglB [K10540]
mglC (HWQ17_20840): galactose/methyl galactoside ABC transporter permease MglC [K10541]
mglA (HWQ17_20835): galactose/methyl galactoside ABC transporter ATP-binding protein MglA [K10542; EC 7.5.2.11]
xylF (HWQ17_14315): D-xylose ABC transporter substrate-binding protein [K10543]
HWQ17_14305: sugar ABC transporter permease [K10544]
HWQ17_14310: xylose ABC transporter ATP-binding protein [K10545; EC 7.5.2.10]
HWQ17_19630: substrate-binding domain-containing protein [K17208]
HWQ17_19640: ABC transporter permease [K17209]
HWQ17_19635: sugar ABC transporter ATP-binding protein [K17210]
ugpB (HWQ17_14825): sn-glycerol-3-phosphate ABC transporter substrate-binding protein UgpB [K05813]
ugpA (HWQ17_14830): sn-glycerol-3-phosphate ABC transporter permease UgpA [K05814]
ugpE (HWQ17_14835): sn-glycerol-3-phosphate ABC transporter permease UgpE [K05815]
HWQ17_14840: sn-glycerol-3-phosphate import ATP-binding protein UgpC [K05816; EC 7.6.2.10]
pstS (HWQ17_13375): phosphate ABC transporter substrate-binding protein PstS [K02040]
pstC (HWQ17_13370): phosphate ABC transporter permease PstC [K02037]
pstA (HWQ17_13365): phosphate ABC transporter permease PstA [K02038]
pstB (HWQ17_13360): phosphate ABC transporter ATP-binding protein PstB [K02036; EC 7.3.2.1]
phnD (HWQ17_11290): phosphonate ABC transporter substrate-binding protein [K02044]
phnE (HWQ17_11295): phosphonate ABC transporter, permease protein PhnE [K02042]
phnC (HWQ17_11285): phosphonate ABC transporter ATP-binding protein [K02041; EC 7.3.2.2]
HWQ17_02045: transporter substrate-binding domain-containing protein [K10013]
argT (HWQ17_20255): lysine/arginine/ornithine ABC transporter substrate-binding protein ArgT [K10013]
hisM (HWQ17_20270): histidine ABC transporter permease HisM [K10015]
hisQ (HWQ17_20265): histidine ABC transporter permease HisQ [K10016]
hisP (HWQ17_20275): histidine ABC transporter ATP-binding protein HisP [K10017; EC 7.4.2.1]
hisJ (HWQ17_20260): histidine ABC transporter substrate-binding protein HisJ [K10014]
glnH (HWQ17_05805): glutamine ABC transporter substrate-binding protein GlnH [K10036]
glnP (HWQ17_05810): glutamine ABC transporter permease GlnP [K10037]
glnQ (HWQ17_05815): glutamine ABC transporter ATP-binding protein GlnQ [K10038; EC 7.4.2.1]
HWQ17_05435: arginine ABC transporter substrate-binding protein [K09996]
artJ (HWQ17_05420): arginine ABC transporter substrate-binding protein [K09997]
artM (HWQ17_05430): arginine ABC transporter permease ArtM [K09998]
artQ (HWQ17_05425): arginine ABC transporter permease ArtQ [K09999]
artP (HWQ17_05415): arginine ABC transporter ATP-binding protein ArtP [K10000; EC 7.4.2.1]
HWQ17_06495: amino acid ABC transporter substrate-binding protein [K10001]
gltK (HWQ17_06505): glutamate/aspartate ABC transporter permease GltK [K10002]
gltJ (HWQ17_06500): glutamate/aspartate ABC transporter permease GltJ [K10003]
HWQ17_06510: amino acid ABC transporter ATP-binding protein [K10004; EC 7.4.2.1]
tcyJ (HWQ17_21855): cystine ABC transporter substrate-binding protein [K02424]
tcyL (HWQ17_21865): cystine ABC transporter permease [K10009]
yecC (HWQ17_21870): L-cystine ABC transporter ATP-binding protein YecC [K10010; EC 7.4.2.1]
livJ (HWQ17_14790): branched chain amino acid ABC transporter substrate-binding protein LivJ [K01999]
livK (HWQ17_14800): high-affinity branched-chain amino acid ABC transporter substrate-binding protein LivK [K01999]
HWQ17_21980: branched-chain amino acid ABC transporter substrate-binding protein [K01999]
livH (HWQ17_14805): high-affinity branched-chain amino acid ABC transporter permease LivH [K01997]
HWQ17_21975: branched-chain amino acid ABC transporter permease LivH [K01997]
HWQ17_14810: high-affinity branched-chain amino acid ABC transporter permease LivM [K01998]
livM (HWQ17_21970): high-affinity branched-chain amino acid ABC transporter permease LivM [K01998]
livG (HWQ17_14815): high-affinity branched-chain amino acid ABC transporter ATP-binding protein LivG [K01995]
HWQ17_21965: ATP-binding cassette domain-containing protein [K01995]
livF (HWQ17_14820): high-affinity branched-chain amino acid ABC transporter ATP-binding protein LivF [K01996]
HWQ17_21960: ABC transporter ATP-binding protein [K01996]
HWQ17_03310: methionine ABC transporter substrate-binding protein [K02073]
metQ (HWQ17_08375): methionine ABC transporter substrate-binding lipoprotein MetQ [K02073]
nlpA (HWQ17_13035): lipoprotein NlpA [K02073]
HWQ17_03315: ABC transporter permease [K02072]
metI (HWQ17_08370): methionine ABC transporter permease MetI [K02072]
HWQ17_03320: ATP-binding cassette domain-containing protein [K02071]
metN (HWQ17_08365): methionine ABC transporter ATP-binding protein MetN [K02071]
urtA (HWQ17_01945): urea ABC transporter substrate-binding protein [K11959]
urtB (HWQ17_01940): urea ABC transporter permease subunit UrtB [K11960]
urtC (HWQ17_01935): urea ABC transporter permease subunit UrtC [K11961]
urtD (HWQ17_01930): urea ABC transporter ATP-binding protein UrtD [K11962]
urtE (HWQ17_01925): urea ABC transporter ATP-binding subunit UrtE [K11963]
HWQ17_05970: ATP-binding cassette domain-containing protein [K11963]
oppA (HWQ17_00480): oligopeptide ABC transporter substrate-binding protein OppA [K15580]
HWQ17_00940: peptide ABC transporter substrate-binding protein [K15580]
HWQ17_04810: oligopeptide ABC transporter substrate-binding protein OppA [K15580]
oppB (HWQ17_00485): oligopeptide ABC transporter permease OppB [K15581]
oppC (HWQ17_00490): oligopeptide ABC transporter permease OppC [K15582]
HWQ17_00495: ABC transporter ATP-binding protein [K15583]
oppF (HWQ17_00500): murein tripeptide/oligopeptide ABC transporter ATP binding protein OppF [K10823]
HWQ17_02005: ABC transporter substrate-binding protein [K12368]
HWQ17_11930: ABC transporter substrate-binding protein [K12368]
dppB (HWQ17_11925): dipeptide ABC transporter permease DppB [K12369]
dppC (HWQ17_11920): dipeptide ABC transporter permease DppC [K12370]
dppD (HWQ17_11915): dipeptide ABC transporter ATP-binding protein [K12371]
dppF (HWQ17_11910): dipeptide ABC transporter ATP binding subunit DppF [K12372]
sapA (HWQ17_00820): peptide ABC transporter substrate-binding protein SapA [K19226]
sapB (HWQ17_00815): peptide ABC transporter permease SapB [K19227]
sapC (HWQ17_00810): peptide ABC transporter permease SapC [K19228]
sapD (HWQ17_00805): peptide ABC transporter ATP-binding protein SapD [K19229]
sapF (HWQ17_00800): peptide ABC transporter ATP-binding protein SapF [K19230]
gsiB (HWQ17_05595): glutathione ABC transporter substrate-binding protein GsiB [K13889]
gsiC (HWQ17_05590): glutathione ABC transporter permease GsiC [K13890]
gsiD (HWQ17_05585): glutathione ABC transporter permease GsiD [K13891]
gsiA (HWQ17_05600): glutathione ABC transporter ATP-binding protein GsiA [K13892]
HWQ17_20715: ABC transporter substrate-binding protein [K13893]
HWQ17_20710: microcin C ABC transporter permease YejB [K13894]
HWQ17_20705: ABC transporter permease [K13895]
yejF (HWQ17_20700): microcin C ABC transporter ATP-binding protein YejF [K13896]
HWQ17_11460: ABC transporter substrate-binding protein [K23181]
fecD (HWQ17_11470): Fe(3+) dicitrate ABC transporter permease subunit FecD [K23182]
fecC (HWQ17_11465): iron-dicitrate ABC transporter permease FecC [K23183]
fecE (HWQ17_11475): Fe(3+) dicitrate ABC transporter ATP-binding protein FecE [K23184; EC 7.2.2.18]
fepB (HWQ17_06810): Fe2+-enterobactin ABC transporter substrate-binding protein [K23185]
fepD (HWQ17_06820): Fe(3+)-siderophore ABC transporter permease [K23186]
fepG (HWQ17_06825): iron-enterobactin ABC transporter permease [K23187]
fepC (HWQ17_06830): iron-enterobactin ABC transporter ATP-binding protein [K23188; EC 7.2.2.17, 7.2.2.-]
fhuD (HWQ17_08590): Fe(3+)-hydroxamate ABC transporter substrate-binding protein FhuD [K23227]
fhuB (HWQ17_08585): Fe(3+)-hydroxamate ABC transporter permease FhuB [K23228]
fhuC (HWQ17_08595): Fe3+-hydroxamate ABC transporter ATP-binding protein FhuC [K10829; EC 7.2.2.16]
btuF (HWQ17_08560): vitamin B12 ABC transporter substrate-binding protein BtuF [K06858]
btuC (HWQ17_03555): vitamin B12 ABC transporter permease BtuC [K06073]
btuD (HWQ17_03540): vitamin B12 ABC transporter ATP-binding protein BtuD [K06074; EC 7.6.2.8]
znuA (HWQ17_22265): zinc ABC transporter substrate-binding protein ZnuA [K09815]
znuB (HWQ17_22255): zinc ABC transporter permease subunit ZnuB [K09816]
znuC (HWQ17_22260): zinc ABC transporter ATP-binding protein ZnuC [K09817; EC 7.2.2.20]
HWQ17_06875: metal ABC transporter substrate-binding protein [K11604]
sitC (HWQ17_06865): iron/manganese ABC transporter permease subunit SitC [K11605]
HWQ17_06860: metal ABC transporter permease [K11606]
HWQ17_06870: manganese/iron ABC transporter ATP-binding protein [K11607]
lsrB (HWQ17_16545): autoinducer 2 ABC transporter substrate-binding protein LsrB [K10555]
lsrC (HWQ17_16535): autoinducer 2 ABC transporter permease LsrC [K10556]
HWQ17_16540: autoinducer 2 import system permease LsrD [K10557]
lsrA (HWQ17_16530): autoinducer 2 ABC transporter ATP-binding protein LsrA [K10558]
lolC (HWQ17_04090): lipoprotein-releasing ABC transporter permease subunit LolC [K09808]
lolD (HWQ17_04085): lipoprotein-releasing ABC transporter ATP-binding protein LolD [K09810; EC 7.6.2.-]
lptF (HWQ17_15950): LPS export ABC transporter permease LptF [K07091]
lptG (HWQ17_15955): LPS export ABC transporter permease LptG [K11720]
lptB (HWQ17_16000): LPS export ABC transporter ATP-binding protein [K06861; EC 7.5.2.5]
ftsX (HWQ17_14775): cell division protein FtsX [K09811]
ftsE (HWQ17_14770): cell division ATP-binding protein FtsE [K09812]
msbA (HWQ17_05095): lipid A ABC transporter ATP-binding protein/permease MsbA [K11085; EC 7.5.2.6]
HWQ17_07535: SmdA family multidrug ABC transporter permease/ATP-binding protein [K18889]
HWQ17_07530: SmdB family multidrug efflux ABC transporter permease/ATP-binding protein [K18890]
HWQ17_12950: peptidase domain-containing ABC transporter [K13409]
HWQ17_02130: type I secretion system permease/ATPase [K12541]
HWQ17_08140: type I secretion system permease/ATPase [K12541]
HWQ17_18830: type I secretion system permease/ATPase [K12541]
HWQ17_23105: type I secretion system permease/ATPase [K12541]
HWQ17_23145: type I secretion system permease/ATPase [K12536]
cydC (HWQ17_05215): cysteine/glutathione ABC transporter ATP-binding protein/permease CydC [K16012]
cydD (HWQ17_05210): cysteine/glutathione ABC transporter permease/ATP-binding protein CydD [K16013]
macB (HWQ17_02475): MacB family efflux pump subunit [K05685; EC 7.6.2.-]
macB (HWQ17_05245): macrolide ABC transporter ATP-binding protein/permease MacB [K05685; EC 7.6.2.-]
HWQ17_11170: ATP-binding cassette domain-containing protein [K05685; EC 7.6.2.-]
HWQ17_20625: multidrug ABC transporter permease/ATP-binding protein [K06159]
